A KEGG organism pathway
Organism: Mesorhizobium opportunistum (Prokaryotes > Bacteria > Alphaproteobacteria > Mesorhizobium)
Projected from a reference pathway through KEGG orthologs, so not all of it need apply to this organism.

Reactions
- L-Tryptophan => L-Formylkynurenine. L-Tryptophan + Oxygen <=> L-Formylkynurenine (R00678, EC 1.13.11.11). Catalysed by tryptophan 2,3-dioxygenase: Mesop_4278.
- L-Formylkynurenine => L-Kynurenine. L-Formylkynurenine + H2O <=> Formate + L-Kynurenine (R01959, EC 3.5.1.9). Catalysed by arylformamidase: Mesop_4280.
- 3-Hydroxy-L-kynurenine => 3-Hydroxyanthranilate. 3-Hydroxy-L-kynurenine + H2O <=> 3-Hydroxyanthranilate + L-Alanine (R02668, EC 3.7.1.3). Catalysed by kynureninase: Mesop_4277.
- 5-Hydroxy-L-tryptophan => Serotonin. 5-Hydroxy-L-tryptophan <=> Serotonin + CO2 (R02701, EC 4.1.1.28). Catalysed by aromatic-L-amino-acid/L-tryptophan decarboxylase: Mesop_4201, Mesop_0767, Mesop_4873.
- L-Tryptophan => Tryptamine. L-Tryptophan <=> Tryptamine + CO2 (R00685, EC 4.1.1.105, 4.1.1.28). Catalysed by aromatic-L-amino-acid/L-tryptophan decarboxylase: Mesop_4201, Mesop_0767, Mesop_4873.
- 3-Hydroxyanthranilate => Cinnavalininate. 2 3-Hydroxyanthranilate + 4 Oxygen <=> Cinnavalininate + 2 Superoxide + 2 Hydrogen peroxide + 2 H+ (R02670, EC 1.11.1.21). Catalysed by catalase-peroxidase: Mesop_2722.
- Indole-3-acetaldehyde => Indole-3-acetate. Indole-3-acetaldehyde + NAD+ + H2O <=> Indole-3-acetate + NADH + H+ (R02678, EC 1.2.1.3). Catalysed by aldehyde dehydrogenase (NAD+): Mesop_0717, Mesop_3113, Mesop_2914, Mesop_6015, Mesop_6340.
- (Indol-3-yl)acetamide => Indole-3-acetate. (Indol-3-yl)acetamide + H2O <=> Indole-3-acetate + Ammonia (R03096, EC 3.5.1.4). Catalysed by amidase: Mesop_0168, Mesop_0633, Mesop_0931, Mesop_1809, Mesop_1963, Mesop_6311, Mesop_3046, Mesop_4666.
- 3-Indoleacetonitrile => (Indol-3-yl)acetamide. (Indol-3-yl)acetamide <=> 3-Indoleacetonitrile + H2O (R04020, EC 4.2.1.84). Catalysed by nitrile hydratase subunit alpha: Mesop_3638; nitrile hydratase subunit beta: Mesop_3639.
- L-Formylkynurenine => Formylanthranilate. L-Formylkynurenine + H2O <=> Formylanthranilate + L-Alanine (R03936, EC 3.7.1.3). Catalysed by kynureninase: Mesop_4277.
- Formylanthranilate => Anthranilate. Formylanthranilate + H2O <=> Formate + Anthranilate (R00988, EC 3.5.1.9). Catalysed by arylformamidase: Mesop_4280.
- L-Kynurenine => Anthranilate. L-Kynurenine + H2O <=> Anthranilate + L-Alanine (R00987, EC 3.7.1.3). Catalysed by kynureninase: Mesop_4277.
- 3-Hydroxykynurenamine => 4,8-Dihydroxyquinoline. 3-Hydroxykynurenamine + Oxygen <=> 4,8-Dihydroxyquinoline + Ammonia + Hydrogen peroxide (R04907, EC 1.4.3.4). Catalysed by monoamine oxidase: Mesop_1476.
- 2-Oxoadipate => Glutaryl-CoA. 2-Oxoadipate + CoA + NAD+ <=> Glutaryl-CoA + CO2 + NADH + H+ (R01933, EC 1.2.1.-). Catalysed by dihydrolipoyl dehydrogenase: Mesop_0914, Mesop_1035, Mesop_4541; 2-oxoglutarate dehydrogenase E2 component (dihydrolipoamide succinyltransferase): Mesop_1031.
- Glutaryl-CoA => Crotonoyl-CoA. Glutaryl-CoA + Electron-transferring flavoprotein <=> Crotonoyl-CoA + Reduced electron-transferring flavoprotein + CO2 (R02488, EC 1.3.8.6). Catalysed by glutaryl-CoA dehydrogenase: Mesop_2038.
- Crotonoyl-CoA => (S)-3-Hydroxybutanoyl-CoA. (S)-3-Hydroxybutanoyl-CoA <=> Crotonoyl-CoA + H2O (R03026, EC 4.2.1.17). Catalysed by enoyl-CoA hydratase: Mesop_6684; 3-hydroxyacyl-CoA dehydrogenase / enoyl-CoA hydratase / 3-hydroxybutyryl-CoA epimerase: Mesop_6649.
- (S)-3-Hydroxybutanoyl-CoA => Acetoacetyl-CoA. (S)-3-Hydroxybutanoyl-CoA + NAD+ <=> Acetoacetyl-CoA + NADH + H+ (R01975, EC 1.1.1.35). Catalysed by 3-hydroxyacyl-CoA dehydrogenase / enoyl-CoA hydratase / 3-hydroxybutyryl-CoA epimerase: Mesop_6649.
- Acetoacetyl-CoA => Acetyl-CoA. 2 Acetyl-CoA <=> CoA + Acetoacetyl-CoA (R00238, EC 2.3.1.9). Catalysed by acetyl-CoA C-acetyltransferase: Mesop_1352, Mesop_5429, Mesop_6650.
- 5-Hydroxy-N-formylkynurenine => 5-Hydroxykynurenine. 5-Hydroxy-N-formylkynurenine + H2O <=> 5-Hydroxykynurenine + Formate (R04911, EC 3.5.1.9). Catalysed by arylformamidase: Mesop_4280.
- 5-Hydroxykynurenine => 5-Hydroxykynurenamine. 5-Hydroxykynurenamine + CO2 <=> 5-Hydroxykynurenine (R04909, EC 4.1.1.28). Catalysed by aromatic-L-amino-acid/L-tryptophan decarboxylase: Mesop_4201, Mesop_0767, Mesop_4873.
- 5-Hydroxykynurenamine => 4,6-Dihydroxyquinoline. 5-Hydroxykynurenamine + H2O + Oxygen <=> 4,6-Dihydroxyquinoline + Ammonia + Hydrogen peroxide + H2O (R04908, EC 1.4.3.4). Catalysed by monoamine oxidase: Mesop_1476.
- Serotonin => 5-Hydroxyindoleacetaldehyde. Serotonin + H2O + Oxygen <=> 5-Hydroxyindoleacetaldehyde + Ammonia + Hydrogen peroxide (R02908, EC 1.4.3.4). Catalysed by monoamine oxidase: Mesop_1476.
- 5-Hydroxyindoleacetaldehyde => 5-Hydroxyindoleacetate. 5-Hydroxyindoleacetaldehyde + NAD+ + H2O <=> 5-Hydroxyindoleacetate + H+ + NADH (R04903, EC 1.2.1.3). Catalysed by aldehyde dehydrogenase (NAD+): Mesop_0717, Mesop_3113, Mesop_2914, Mesop_6015, Mesop_6340.
- Tryptamine => Indole-3-acetaldehyde. Tryptamine + H2O + Oxygen <=> Indole-3-acetaldehyde + Ammonia + Hydrogen peroxide (R02173, EC 1.4.3.4). Catalysed by monoamine oxidase: Mesop_1476.

This pathway is Tryptophan metabolism - Mesorhizobium opportunistum.
KEGG pathway mop00380
Class: Metabolism > Amino acid metabolism
